Cholesterol biosynthesis in Myotis lucifugus

Class: Steroid biosynthesis. Proteins placed by automatic annotation (unreviewed entries).

Member: diphosphomevalonate decarboxylase (EC 4.1.1.33). Genes: MVD (G1PCF4)
  (R)-5-diphosphomevalonate + ATP = isopentenyl diphosphate + ADP + CO2 + phosphate [RHEA:23732]
Member: 7-dehydrocholesterol reductase (EC 1.3.1.21); cholesterol-5,6-oxide hydrolase (EC 3.3.2.11). Genes: DHCR7 (G1PBR1)
  cholesterol + NADP(+) = 7-dehydrocholesterol + NADPH + H(+) [RHEA:23984]
  7-dehydrodesmosterol + NADPH + H(+) = desmosterol + NADP(+) [RHEA:46740]
  5,6alpha-epoxy-5alpha-cholestan-3beta-ol + H2O = 5alpha-cholestane-3beta,5,6beta-triol [RHEA:11964]
  5,6beta-epoxy-5beta-cholestan-3beta-ol + H2O = 5alpha-cholestane-3beta,5,6beta-triol [RHEA:15113]
Member: Delta(14)-sterol reductase (EC 1.3.1.70). Genes: TM7SF2 (G1PS62)
  5alpha-cholest-8,14-dien-3beta-ol + NADPH + H(+) = 5alpha-cholest-8-en-3beta-ol + NADP(+) [RHEA:46456]
  4,4-dimethyl-5alpha-cholesta-8,24-dien-3beta-ol + NADP(+) = 4,4-dimethyl-5alpha-cholesta-8,14,24-trien-3beta-ol + NADPH + H(+) [RHEA:18561]
  4,4-dimethyl-8,14-cholestadien-3beta-ol + NADPH + H(+) = 4,4-dimethyl-5alpha-cholest-8-en-3beta-ol + NADP(+) [RHEA:46812]
Member: Delta(14)-sterol reductase (EC 1.3.1.70). Genes: LBR (G1PLJ5)
  5alpha-cholest-8,14-dien-3beta-ol + NADPH + H(+) = 5alpha-cholest-8-en-3beta-ol + NADP(+) [RHEA:46456]
  4,4-dimethyl-8,14-cholestadien-3beta-ol + NADPH + H(+) = 4,4-dimethyl-5alpha-cholest-8-en-3beta-ol + NADP(+) [RHEA:46812]
  4,4-dimethyl-5alpha-cholesta-8,24-dien-3beta-ol + NADP(+) = 4,4-dimethyl-5alpha-cholesta-8,14,24-trien-3beta-ol + NADPH + H(+) [RHEA:18561]
